DNA replication - Liberibacter crescens
KEGG pathway lcc03030
Organism: Liberibacter crescens (Prokaryotes > Bacteria > Alphaproteobacteria > Liberibacter)
The steps and any description are KEGG's general ones. This genome's genes are matched to them by orthology.
Class: Genetic Information Processing > Replication and repair

[Genes]
- B488_13720: DNA polymerase III epsilon subunit [K02342; EC 2.7.7.7]
- B488_05740: DNA polymerase III alpha subunit [K02337; EC 2.7.7.7]
- B488_00570: DNA polymerase III subunits gamma and tau [K02343; EC 2.7.7.7]
- B488_08020: DNA polymerase III delta prime subunit [K02341; EC 2.7.7.7]
- B488_00050: DNA polymerase III delta subunit [K02340; EC 2.7.7.7]
- B488_02450: DNA polymerase III chi subunit [K02339; EC 2.7.7.7]
- B488_01140: DNA polymerase III beta subunit [K02338; EC 2.7.7.7]
- B488_03170: Replicative DNA helicase [K02314; EC 5.6.2.3]
- B488_07910: Replicative DNA helicase [K02314; EC 5.6.2.3]
- B488_05750: DNA primase [K02316; EC 2.7.7.101]
- B488_03830: Single-stranded DNA-binding protein [K03111]
- B488_04910: Single-stranded DNA-binding protein [K03111]
- B488_00170: Ribonuclease HI [K03469; EC 3.1.26.4]
- B488_03670: Ribonuclease HII [K03470; EC 3.1.26.4]
- B488_06010: DNA ligase [K01972; EC 6.5.1.2]
